Organism: Acidisarcina polymorpha. Proteins placed by automatic annotation (unreviewed entries).

Sub-pathway: L-tryptophan from chorismate
Step 1 of 5: anthranilate synthase (EC 4.1.3.27). Genes: trpE (ACPOL_5262, A0A2Z5G738)
  chorismate + L-glutamine = anthranilate + pyruvate + L-glutamate + H(+) [RHEA:21732]
Step 2 of 5: anthranilate phosphoribosyltransferase (EC 2.4.2.18). Genes: trpD (ACPOL_3611, A0A2Z5G2Z0)
  N-(5-phospho-beta-D-ribosyl)anthranilate + diphosphate = 5-phospho-alpha-D-ribose 1-diphosphate + anthranilate [RHEA:11768]
Step 3 of 5: phosphoribosylanthranilate isomerase (EC 5.3.1.24). Genes: trpF (ACPOL_2017, A0A2Z5FWS9)
  N-(5-phospho-beta-D-ribosyl)anthranilate = 1-(2-carboxyphenylamino)-1-deoxy-D-ribulose 5-phosphate [RHEA:21540]
Step 4 of 5: indole-3-glycerol-phosphate synthase (EC 4.1.1.48). Genes: trpC (ACPOL_2019, A0A2Z5FY82)
  1-(2-carboxyphenylamino)-1-deoxy-D-ribulose 5-phosphate + H(+) = (1S,2R)-1-C-(indol-3-yl)glycerol 3-phosphate + CO2 + H2O [RHEA:23476]
Step 5 of 5: tryptophan synthase (EC 4.2.1.20). Genes: trpA (ACPOL_2015, A0A2Z5FWY9), trpB (ACPOL_2016, A0A2Z5FX52)
  (1S,2R)-1-C-(indol-3-yl)glycerol 3-phosphate + L-serine = D-glyceraldehyde 3-phosphate + L-tryptophan + H2O [RHEA:10532]

Pathway: L-tryptophan biosynthesis (amino-acid biosynthesis) in Acidisarcina polymorpha.
